MapMan bin: RNA processing > organelle machinery > pre-mRNA splicing > plastidial RNA splicing > group-II intron splicing > splicing factor (PBF2)
Species: Asparagus officinalis
Database: MapMan bin assignment (PLAZA 5.0)
Identifier: 16.11.4.1.1.12
Parent bin: RNA processing > organelle machinery > pre-mRNA splicing > plastidial RNA splicing > group-II intron splicing

Genes assigned to this bin (1):
- evm.TU.AsparagusV1_01.2781.V1.1
